(S)-allantoin degradation in Paxillus rubicundulus Ve08.2h10

Class: Nitrogen metabolism. Proteins placed by automatic annotation (unreviewed entries).

Sub-pathway: allantoate from (S)-allantoin
Step 1 of 1: allantoinase (EC 3.5.2.5). Genes: PAXRUDRAFT_33983 (A0A0D0E0U6)
  (S)-allantoin + H2O = allantoate + H(+) [RHEA:17029]
